Lysine metabolism in Eisenbergiella tayi ERR1022439
Subsystem of AGORA2 Eisenbergiella tayi ERR1022439, a genome-scale metabolic model of Eisenbergiella tayi ERR1022439, version 2.01. It holds 6 reactions and 6 genes.

1. 5-Aminopentanamide amidohydrolase, EC 3.5.1.30
   5-Aminopentanamide + H2O → 5-Aminopentanoate + Ammonium  (cytosol)
   Genes: ERR1022439.contigs.RAST.CDS.3543
   MetaNetX MNXR93751

2. N-acetyl-L,L-diaminopimelate deacetylase, EC 3.5.1.47
   H2O + N6-Acetyl-LL-2,6-diaminoheptanedioate ⇌ LL-2,6-Diaminoheptanedioate + Acetate  (cytosol)
   Genes: ERR1022439.contigs.RAST.CDS.5639
   MetaNetX MNXR6536

3. L,L-diaminopimelate aminotransferase, EC 2.6.1.83
   LL-2,6-Diaminoheptanedioate + 2-Oxoglutarate ⇌ L-glutamate + H2O + H+ + 2,3,4,5-Tetrahydrodipicolinate  (cytosol)
   Genes: ERR1022439.contigs.RAST.CDS.5704
   MetaNetX MNXR33992

4. diaminopimelate epimerase, EC 5.1.1.7
   LL-2,6-Diaminoheptanedioate ⇌ meso-2,6-Diaminoheptanedioate  (cytosol)
   Genes: ERR1022439.contigs.RAST.CDS.5703
   MetaNetX MNXR1432

5. diaminopimelate decarboxylase, EC 4.1.1.20
   meso-2,6-Diaminoheptanedioate + H+ → CO2 + L-lysine  (cytosol)
   Genes: ERR1022439.contigs.RAST.CDS.1660 or ERR1022439.contigs.RAST.CDS.7398
   MetaNetX MNXR1430

6. L-2-Amino-6-oxopimelate conversion to 2,3,4,5-Tetrahydrodipicolinate (spontaneous)
   L-2-Amino-6-oxopimelate → H2O + H+ + 2,3,4,5-Tetrahydrodipicolinate  (cytosol)
   MetaNetX MNXR15641